Cysteine biosynthesis in Hydrogenovibrio crunogenus SP-41

Genome GCF_004786015.1 (Gammaproteobacteria); 3 of 8 orthologous groups present.

- CysJ, Sulfite reductase alpha subunit (flavoprotein) (COG0369; EC 1.8.1.2): GHNINEIG_RS09950 (WP_135796513.1, 365 aa)
  hydrogen sulfide + 3 NADP(+) + 3 H2O = sulfite + 3 NADPH + 4 H(+)
- CysE, Serine acetyltransferase (COG1045; EC 2.3.1.30): GHNINEIG_RS03235 (WP_135795316.1, 260 aa), GHNINEIG_RS08865 (WP_135796316.1, 159 aa)
  L-serine + acetyl-CoA = O-acetyl-L-serine + CoA
- CysK, Cysteine synthase (COG0031; EC 2.5.1.47): GHNINEIG_RS06895 (WP_135795966.1, 302 aa)
  O-acetyl-L-serine + hydrogen sulfide = L-cysteine + acetate
Not found in this genome: CysN (COG2895), MET3 (COG2046), CysC (COG0529), CysH (COG0175), CysI (COG0155)
